EMBL GEMs Nitrospira defluvii: Reactions with no subsystem
Organism: Nitrospira defluvii
15 reactions and 11 genes.

1. L-alanine dehydrogenase (ALAD_syn), EC 1.4.1.1
   H+ + Nicotinamide adenine dinucleotide - reduced + Ammonium + Pyruvate -> L-Alanine + H2O + Nicotinamide adenine dinucleotide  (cytosol)
   Genes: WP_013247826.1

2. Biomass reaction (Growth)
   0.000215957 10-Formyltetrahydrofolate + 0.497466 L-Alanine + 0.000215957 S-Adenosyl-L-methionine + 0.286451 L-Arginine + 0.233442 L-Asparagine + 0.233442 L-Aspartate + 52.4155 ATP + 0.00504062 Calcium + 0.00504062 Chloride + 0.000557809 Coenzyme A + 9.68419e-05 Co2+ + 0.129292 CTP + 0.000686609 Cu2+ + 0.0886878 L-Cysteine + 0.0253397 DATP + 0.0261638 DCTP + 0.0261638 DGTP + 0.0253397 DTTP + 0.000215957 Flavin adenine dinucleotide oxidized + 0.00650293 Fe2+ + 0.00756142 Fe3+ + 0.254849 L-Glutamine + 0.254849 L-Glutamate + 0.59329 Glycine + 0.208303 GTP + 47.0666 H2O + 0.0917461 L-Histidine + 0.281354 L-Isoleucine + 0.189029 Potassium + 0.436303 L-Leucine + 0.332324 L-Lysine + 0.148832 L-Methionine + 0.00840103 Magnesium + 0.000215957 5,10-Methylenetetrahydrofolate + 0.000669178 Mn2+ + 9.68419e-05 Menaquinol 8 + 0.00177318 Nicotinamide adenine dinucleotide + 0.000432883 Nicotinamide adenine dinucleotide phosphate + 0.179414 L-Phenylalanine + 0.214074 L-Proline + 0.000215957 Pyridoxal 5'-phosphate + 0.000215957 Riboflavin + 0.208977 L-Serine + 0.004201 Sulfate + 0.000215957 5,6,7,8-Tetrahydrofolate + 0.000215957 Thiamine diphosphate + 0.245675 L-Threonine + 0.0550478 L-Tryptophan + 0.133541 L-Tyrosine + 0.0968419 Undecaprenyl-diphospho-N-acetylmuramoyl-(N-acetylglucosamine)-L-ala-D-glu-meso-2,6-diaminopimeloyl-D-ala-D-ala + 0.139553 UTP + 0.409798 L-Valine + 0.000330231 Zinc -> 52.2462 ADP + 52.2462 H+ + 52.242 Phosphate + 0.749462 Diphosphate  (cytosol)

3. Oxygen Independent coproporphyrinogen-III oxidase (CPPPGOAN2_1)
   2 S-Adenosyl-L-methionine + Coproporphyrinogen III + 2 Nicotinamide adenine dinucleotide phosphate - reduced + 2 Ferredoxin (oxidized form 4:2) -> 2 CO2 + 2 5'-Deoxyadenosine + 2 H+ + 2 L-Methionine + 2 Nicotinamide adenine dinucleotide phosphate + Protoporphyrinogen IX + 2 Ferredoxin (reduced form 4:2)  (cytosol)
   Genes: WP_013248865.1

4. Cysteine transaminase irreversible (CYSTAi), EC 2.6.1.3
   L-Glutamate + Mercaptopyruvate -> 2-Oxoglutarate + L-Cysteine  (cytosol)
   Genes: WP_041186547.1

5. SCYSSL (SCYSSL_1)
   2 Reduced glutathione + S-Sulfo-L-cysteine <-> L-Cysteine + Oxidized glutathione + H+ + Sulfite  (cytosol)

6. 3 hydroxyacyl CoA dehydratase  3 hydroxydodecanoyl CoA (ECOAH5_2)
   (S)-3-Hydroxydodecanoyl-CoA <-> H2O + Trans Dodec 2 enoyl CoA  (cytosol)
   Genes: WP_013249619.1

7. Glutaredoxin reductase (GRXR), EC 1.8.4.2
   Glutaredoxin (oxidized) + 2 Reduced glutathione -> Glutaredoxin (reduced) + Oxidized glutathione  (cytosol)
   Genes: WP_013250085.1

8. 3 hydroxyacyl CoA dehydrogenase  acetoacetyl CoA (HACD1_2)
   Acetoacetyl-CoA + H+ + Nicotinamide adenine dinucleotide - reduced <-> Nicotinamide adenine dinucleotide + S 3 Hydroxybutyryl CoA  (cytosol)
   Genes: WP_013249632.1

9. 3 hydroxyacyl CoA dehydratase  3 hydroxybutanoyl CoA (ECOAH1_2)
   S 3 Hydroxybutyryl CoA <-> Crotonoyl-CoA + H2O  (cytosol)
   Genes: WP_013249619.1

10. IMP cyclohydrolase (ICH), EC 3.5.4.10
   5-Formamido-1-(5-phospho-D-ribosyl)imidazole-4-carboxamide -> H2O + IMP  (cytosol)
   Genes: WP_013249103.1

11. 3-ketoacyl-CoA thiolase (KAT2), EC 2.3.1.9
   3-Oxohexanoyl-CoA + Coenzyme A -> Acetyl-CoA + Butanoyl-CoA  (cytosol)
   Genes: WP_013249631.1

12. Hydroxymethylglutaryl CoA synthase (ir) (HMGCOASi), EC 2.3.3.10
   Acetoacetyl-CoA + Acetyl-CoA + H2O -> Coenzyme A + H+ + Hydroxymethylglutaryl CoA  (cytosol)

13. Phosphoglycerate mutase (PGM_1), EC 5.4.2.12
   3-Phospho-D-glycerate <-> D-Glycerate 2-phosphate  (cytosol)
   Genes: WP_013247116.1

14. Arsenate reductase (thioredoxin) (ASR2), EC 1.20.4.4
   Arsenate + Reduced thioredoxin -> Arsenite + H2O + Oxidized thioredoxin  (cytosol)
   Genes: WP_013250205.1

15. Ferredoxin thioredoxin reductase (FTR), EC 1.8.7.2
   2 H+ + Oxidized thioredoxin + 2 Reduced ferredoxin -> Reduced thioredoxin + 2 Oxidized ferredoxin  (cytosol)
   Genes: WP_013250069.1